Toll-like receptor signaling pathway - Acyrthosiphon pisum (pea aphid)
KEGG pathway api04620
Organism: Acyrthosiphon pisum (pea aphid) (Eukaryotes > Animals > Insects > other Insecta)
Genes are placed on KEGG's reference pathway by orthology. The organism may not use every step.
Class: Organismal Systems > Immune system

Interactions and regulation (reference wiring, genes placed by orthology)
- Mtl/100165022 [RAC1]/100168858 [RAC1] activates Pi3K92E/100160876 [PIK3R1_2_3]/100164045 [PIK3R1_2_3].
- Pi3K92E/100160876 [PIK3R1_2_3]/100164045 [PIK3R1_2_3] indirectly activates Akt.
- Myd88 activates the complex of 100169297 [IRAK1] + 100165647 [IRAK4].
- The complex of 100169297 [IRAK1] + 100165647 [IRAK4] activates 100575177 [TRAF6].
- 100575177 [TRAF6] activates 100159713 [MAP3K7].
- 100159713 [MAP3K7] activates lic and 100161114 [MAP2K4]/100165019 [MAP2K7] by phosphorylation.
- 100161114 [MAP2K4]/100165019 [MAP2K7] phosphorylates bsk.
- bsk phosphorylates 100160348 [JUN]/100161138 [JUN].
- lic phosphorylates 100169493 [P38]/103310400 [P38].
- 100169493 [P38]/103310400 [P38] activates 100160348 [JUN]/100161138 [JUN].
- Myd88 activates 100575177 [TRAF6].
- 100164790 [MAP3K7IP1] binds 100161584 [MAP3K7IP2] and 100159713 [MAP3K7].
- 100575177 [TRAF6] activates 100159713 [MAP3K7].
- Dsor1 phosphorylates rl.
- rl activates 100160348 [JUN]/100161138 [JUN].
- Myd88 activates 100169297 [IRAK1].
- 100165647 [IRAK4] binds 100575177 [TRAF6].
- 100165647 [IRAK4] activates 100169297 [IRAK1] by phosphorylation.

Genes
- Mtl (100163291): ras-related C3 botulinum toxin substrate 1 [K04392]
- 100165022: ras-related C3 botulinum toxin substrate 1 isoform Rac1-like [K04392]
- 100168858: ras-related protein Rac1 [K04392]
- Pi3K92E (100160001): phosphatidylinositol 4,5-bisphosphate 3-kinase catalytic subunit delta isoform [K00922; EC 2.7.1.153]
- 100160876: phosphatidylinositol 3-kinase regulatory subunit gamma [K02649]
- 100164045: phosphatidylinositol 3-kinase regulatory subunit gamma [K02649]
- Akt (100160970): RAC serine/threonine-protein kinase [K04456; EC 2.7.11.1]
- 100167693: toll-interacting protein [K05402]
- Myd88 (100160335): myeloid differentiation primary response protein MyD88 isoform X1 [K04729]
- 100165647: interleukin-1 receptor-associated kinase 4 [K04733; EC 2.7.11.1]
- 100169297: serine/threonine-protein kinase pelle isoform X1 [K04730; EC 2.7.11.1]
- 100575177: TNF receptor-associated factor 3 [K03175; EC 2.3.2.27]
- 100164790: TGF-beta-activated kinase 1 and MAP3K7-binding protein 1 isoform X1 [K04403]
- 100161584: uncharacterized protein LOC100161584 isoform X2 [K04404]
- 100159713: mitogen-activated protein kinase kinase kinase 7 isoform X1 [K04427; EC 2.7.11.25]
- Cact (100165906): cactus [K04734]
- Dsor1 (100159396): dual specificity mitogen-activated protein kinase kinase dSOR1 [K04368; EC 2.7.12.2]
- rl (100161230): mitogen-activated protein kinase 1 [K04371; EC 2.7.11.24]
- lic (100164531): dual specificity mitogen-activated protein kinase kinase 6 [K04432; EC 2.7.12.2]
- 100161114: dual specificity mitogen-activated protein kinase kinase 4 isoform X4 [K04430; EC 2.7.12.2]
- 100165019: dual specificity mitogen-activated protein kinase kinase 7 [K04431; EC 2.7.12.2]
- 100169493: mitogen-activated protein kinase p38b isoform X1 [K04441; EC 2.7.11.24]
- 103310400: mitogen-activated protein kinase p38b [K04441; EC 2.7.11.24]
- bsk (100163276): stress-activated protein kinase JNK isoform X2 [K04440; EC 2.7.11.24]
- 100160348: transcription factor AP-1-like [K04448]
- 100161138: transcription factor AP-1 [K04448]
- IKKepsilon (100168269): serine/threonine-protein kinase TBK1 [K05410; EC 2.7.11.10]
